Organism: Carpinus fangiana
Source: MapMan bin assignment (PLAZA 5.0)

Subcomplex (5):
Cfa008151, Cfa020616, Cfa022636, Cfa025728, Cfa027028

NSE1-NSE3-NSE4 subcomplex (5):
Cfa009657, Cfa013642, Cfa013848, Cfa020177, Cfa026181

NSE5-NSE6 subcomplex (1):
Cfa010291

MapMan bin: DNA damage response > homologous recombination repair (HR) > Smc5-Smc6 complex
Identifier: 14.3.6
Parent bin: DNA damage response > homologous recombination repair (HR)
Child terms with annotated genes: DNA damage response > homologous recombination repair (HR) > Smc5-Smc6 complex > NSE2-SMC5-SMC6 subcomplex (5); DNA damage response > homologous recombination repair (HR) > Smc5-Smc6 complex > NSE1-NSE3-NSE4 subcomplex (5); DNA damage response > homologous recombination repair (HR) > Smc5-Smc6 complex > NSE5-NSE6 subcomplex (1)
